guanosine ribonucleotides de novo biosynthesis

Organism: Solanum lycopersicum
Source: TomatoCyc table of 20230103 (computationally predicted pathway/genome database)

Steps:
1. IMP + H2O + NAD+ <=> XMP + NADH + H+ (EC 1.1.1.205; IMP-DEHYDROG-RXN)
   enzyme: inosine 5'-monophosphate dehydrogenase, encoded by Solyc10g079500.2
2. XMP + H2O + L-glutamine + ATP => 2 H+ + L-glutamate + GMP + diphosphate + AMP (EC 6.3.5.2; GMP-SYN-GLUT-RXN)
   enzyme: xanthosine-5'-phosphate:L-glutamine amido-ligase (AMP-forming), encoded by Solyc08g081150.4
3. ATP + GMP <=> ADP + GDP (EC 2.7.4.8; GUANYL-KIN-RXN)
   enzyme: guanylate kinase, encoded by Solyc03g063600.4, Solyc10g079140.2, Solyc11g005900.2
4. ATP + GDP => ADP + GTP (EC 2.7.4.6; GDPKIN-RXN)
   no enzyme is linked to this step in the database

Genes (5): Solyc10g079500, Solyc08g081150, Solyc03g063600, Solyc10g079140, Solyc11g005900

Identifier: PWY-7221
Pathway class: Purine Riboucleotide De Novo Biosynthesis
Part of: superpathway of purine nucleotides de novo biosynthesis I
Linked pathways: IMP -> Inosine-5'-phosphate Biosynthesis; GDP -> guanosine deoxyribonucleotides de novo biosynthesis I; GTP -> guanosine deoxyribonucleotides de novo biosynthesis II
Evidence in the reference record: experimental

Summary (from the reference record of this pathway):
The first purine nucleotide that is synthesized de novo is IMP. IMP is converted to XMP by the enzyme inosine 5'-monophosphate dehydrogenase, and the latter is converted to the first guanosine nucleotide, GMP, by the action of GMP synthetase, an enzyme that can use either glutamine or ammonia as substrate. GMP is phosphorylated to GDP and subsequently to GTP by the enzymes guanylate kinase and nucleoside diphosphate kinase, respectively. In bacterial systems genetic studies indicate that the majority of de novo purine biosynthetic genes are unlinked but may act as a single unit of regulation controlled by the `purR' repressor protein [PMID 2404765].
